Mycobactin biosynthesis in Streptomyces parvus

Class: Siderophore biosynthesis. Proteins placed by automatic annotation (unreviewed entries).

Other members. Genes: FY004_22335 (A0A5D4J0J5), FY004_09630 (A0A5D4JH50), FY004_12555 (A0A5D4JH99)
